Glycosphingolipid biosynthesis - ganglio series - Brettanomyces nanus
KEGG pathway bnn00604
Organism: Brettanomyces nanus (Eukaryotes > Fungi > Ascomycetes > Pichiomycetes)
Genes are placed on KEGG's reference pathway by orthology. The organism may not use every step.
Class: Metabolism > Glycan biosynthesis and metabolism

Genes:
FOA43_002664: uncharacterized protein [K03372; EC 2.3.1.-]
